Nitrogen metabolism in Micromonospora coxensis DSM 45161
Subsystem of EMBL GEMs Micromonospora coxensis DSM 45161, a genome-scale metabolic model of Micromonospora coxensis DSM 45161. It holds 3 reactions and 2 genes.
The model file names no subsystems; reactions are grouped by the subsystem or pathway that their identifiers have in BiGG, VMH, KEGG or MetaCyc, so a group may be only a fragment of its pathway.

1. Carboxylic acid dissociation (H2CO3D)
   CO2 + H2O <=> Carbonic acid  (cytosol)
   Genes: WP_088977193.1

2. Nitric oxide dioxygenase (NODOx), EC 1.14.12.17
   NADH + 2 Nitric oxide + 2 O2 => H+ + NAD+ + 2 Nitrate  (cytosol)
   Genes: WP_088978235.1

3. Nitric oxide dioxygenase (NODOy), EC 1.14.12.17
   NADPH + 2 Nitric oxide + 2 O2 => H+ + NADP+ + 2 Nitrate  (cytosol)
   Genes: WP_088978235.1

Genes: WP_088977193.1, WP_088978235.1